Glycine, serine, alanine, and threonine metabolism in Bacteroides thetaiotaomicron 3731
Subsystem of AGORA2 Bacteroides thetaiotaomicron 3731, a genome-scale metabolic model of Bacteroides thetaiotaomicron 3731, version 2.01. It holds 18 reactions and 20 genes.

1. aspartate kinase, irreversible
   L-aspartate + ATP → 4-Phospho-L-aspartate + ADP  (cytosol)
   Genes: Bacteroides_thetaiotaomicron_3731.RAST.CDS.4853 or Bacteroides_thetaiotaomicron_3731.RAST.CDS.34 or Bacteroides_thetaiotaomicron_3731.RAST.CDS.4715

2. aspartate-semialdehyde dehydrogenase, EC 1.2.1.11
   L-Aspartate 4-semialdehyde + NADP+ + phosphate ⇌ 4-Phospho-L-aspartate + H+ + NADPH  (cytosol)
   Genes: Bacteroides_thetaiotaomicron_3731.RAST.CDS.2980

3. Choline sulfate sulfohydrolase, EC 3.1.6.6
   Choline sulfate + H2O → Choline + H+ + sulfate  (cytosol)
   Genes: Bacteroides_thetaiotaomicron_3731.RAST.CDS.3100 or Bacteroides_thetaiotaomicron_3731.RAST.CDS.3146 or Bacteroides_thetaiotaomicron_3731.RAST.CDS.3095

4. homoserine dehydrogenase (NADH), EC 1.1.1.3
   L-homoserine + NAD+ ⇌ L-Aspartate 4-semialdehyde + H+ + NADH  (cytosol)
   Genes: Bacteroides_thetaiotaomicron_3731.RAST.CDS.34

5. homoserine dehydrogenase (NADPH), EC 1.1.1.3
   L-homoserine + NADP+ ⇌ L-Aspartate 4-semialdehyde + H+ + NADPH  (cytosol)
   Genes: Bacteroides_thetaiotaomicron_3731.RAST.CDS.34

6. homoserine kinase, EC 2.7.1.39
   ATP + L-homoserine → ADP + H+ + O-phosphonato-L-homoserine(2-)  (cytosol)

7. Threonine Synthase, EC 4.2.3.1
   H2O + O-phosphonato-L-homoserine(2-) → phosphate + L-threonine  (cytosol)
   Genes: Bacteroides_thetaiotaomicron_3731.RAST.CDS.36

8. Threonine aldolase
   L-threonine → Acetaldehyde + Glycine  (cytosol)
   Genes: Bacteroides_thetaiotaomicron_3731.RAST.CDS.5320

9. glycine-cleavage complex, EC 1.4.4.2
   Glycine + H+ + Lipoylprotein → S-Aminomethyldihydrolipoylprotein + CO2  (cytosol)
   Genes: Bacteroides_thetaiotaomicron_3731.RAST.CDS.4242

10. glycine cleavage complex, EC 2.1.2.10
   S-Aminomethyldihydrolipoylprotein + 5,6,7,8-Tetrahydrofolate → Dihydrolipolprotein + 5,10-Methylenetetrahydrofolate + Ammonium  (cytosol)
   Genes: Bacteroides_thetaiotaomicron_3731.RAST.CDS.2332 and Bacteroides_thetaiotaomicron_3731.RAST.CDS.883

11. glycine-cleavage complex, EC 1.8.1.4
   Dihydrolipolprotein + NAD+ → H+ + Lipoylprotein + NADH  (cytosol)
   Genes: Bacteroides_thetaiotaomicron_3731.RAST.CDS.3923 or (Bacteroides_thetaiotaomicron_3731.RAST.CDS.4242 and Bacteroides_thetaiotaomicron_3731.RAST.CDS.2332) or (Bacteroides_thetaiotaomicron_3731.RAST.CDS.2332 and unknown genes

12. Glycine Hydroxymethyltransferase, Reversible, EC 2.1.2.1
   L-serine + 5,6,7,8-Tetrahydrofolate ⇌ Glycine + H2O + 5,10-Methylenetetrahydrofolate  (cytosol)
   Genes: Bacteroides_thetaiotaomicron_3731.RAST.CDS.3274

13. glycine C-acetyltransferase, EC 2.3.1.29
   Acetyl-CoA + Glycine ⇌ L-2-amino-3-oxobutanoic acid + CoA  (cytosol)
   Genes: Bacteroides_thetaiotaomicron_3731.RAST.CDS.4711

14. L-threonine dehydrogenase, EC 1.1.1.103
   NAD+ + L-threonine → L-2-amino-3-oxobutanoic acid + H+ + NADH  (cytosol)
   Genes: Bacteroides_thetaiotaomicron_3731.RAST.CDS.4709

15. L-Threonine Deaminase, EC 4.3.1.19
   L-threonine → 2-Oxobutanoate + Ammonium  (cytosol)

16. 3-Phospho-D-glycerateNAD+ 2-oxidoreductase, EC 1.1.1.95
   3-Phospho-D-glycerate + NAD+ ⇌ 3-phosphonatooxypyruvate(3-) + H+ + NADH  (cytosol)
   Genes: Bacteroides_thetaiotaomicron_3731.RAST.CDS.4237 or Bacteroides_thetaiotaomicron_3731.RAST.CDS.3486

17. Phosphoserine Transaminase, EC 2.6.1.52
   3-phosphonatooxypyruvate(3-) + L-glutamate → 2-Oxoglutarate + O-Phospho-L-serine  (cytosol)
   Genes: Bacteroides_thetaiotaomicron_3731.RAST.CDS.4236

18. Phosphoserine Phosphatase (L-Serine), EC 3.1.3.3
   H2O + O-Phospho-L-serine → phosphate + L-serine  (cytosol)
   Genes: Bacteroides_thetaiotaomicron_3731.RAST.CDS.4789